# Cobalamin transport and metabolism - Elizabethkingia anophelis NUHP1
KEGG pathway eao04980
Organism: Elizabethkingia anophelis NUHP1 (Prokaryotes > Bacteria > Bacteroidota > Elizabethkingia)
The steps and any description are KEGG's general ones. This genome's genes are matched to them by orthology.
Class: Organismal Systems > Digestive system

Interactions and regulation (reference wiring, genes placed by orthology):
* Key: -> activation, -| inhibition, => induced expression, =| repressed expression, --- binding, -+- dissociation, ..> indirect effect, -/- lost interaction, ... state change.
* BD94_3269 [MMAB] -> Cob(II)alamin (binding/association)
* Cobamide coenzyme -> BD94_2242 [MUT]/BD94_3906 [MUT]
* Cobamide coenzyme --- BD94_3899 [MMAA]
* BD94_3899 [MMAA] --- BD94_2242 [MUT]/BD94_3906 [MUT]

Genes:
* BD94_3269: Cob(I)alamin adenosyltransferase PduO [K00798; EC 2.5.1.17]
* BD94_3899: putative periplasmic protein kinase ArgK and related GTPases of G3E family [K07588; EC 3.6.5.-]
* BD94_2242: Methylmalonyl-CoA mutase [K01847; EC 5.4.99.2]
* BD94_3906: Methylmalonyl-CoA mutase [K01847; EC 5.4.99.2]
* BD94_3598: 5-methyltetrahydrofolate--homocysteine methyltransferase [K00548; EC 2.1.1.13]
* BD94_3600: 5-methyltetrahydrofolate--homocysteine methyltransferase [K00548; EC 2.1.1.13]
